L-threonine degradation via oxydo-reductase pathway in Pontibacter actiniarum

Class: Amino-acid degradation. Proteins placed by automatic annotation (unreviewed entries).

Sub-pathway: glycine from L-threonine
Step 2 of 2: glycine C-acetyltransferase (EC 2.3.1.29). Genes: kbl (CA264_15955, A0A1X9YVK3)
  glycine + acetyl-CoA = (2S)-2-amino-3-oxobutanoate + CoA [RHEA:20736]
